A KEGG organism pathway
Organism: Amylolactobacillus amylophilus (Prokaryotes > Bacteria > Bacilli > Amylolactobacillus)
Genes are placed on KEGG's reference pathway by orthology. The organism may not use every step.

[Genes]
* LA20533_06600: undecaprenyl-phosphate alpha-N-acetylglucosaminyl 1-phosphate transferase [K02851; EC 2.7.8.33, 2.7.8.35]

This pathway is Exopolysaccharide biosynthesis - Amylolactobacillus amylophilus.
KEGG pathway lah00543
Class: Metabolism > Glycan biosynthesis and metabolism
